Organism: Oropetium thomaeum
Source: PlantRegMap
Method: promoter scan with the factor's binding motif, no further support

Genes with the motif in their promoter (432):
Oropetium_20150105_00253, Oropetium_20150105_00425, Oropetium_20150105_00482, Oropetium_20150105_00621, Oropetium_20150105_00662, Oropetium_20150105_00767, Oropetium_20150105_00860, Oropetium_20150105_00972, Oropetium_20150105_01187, Oropetium_20150105_01207, Oropetium_20150105_01251, Oropetium_20150105_01284, Oropetium_20150105_01356, Oropetium_20150105_01672, Oropetium_20150105_01731, Oropetium_20150105_01790, Oropetium_20150105_01839, Oropetium_20150105_01913, Oropetium_20150105_01916, Oropetium_20150105_01965, Oropetium_20150105_02122, Oropetium_20150105_02161, Oropetium_20150105_02165, Oropetium_20150105_02183, Oropetium_20150105_02225,
Oropetium_20150105_02237, Oropetium_20150105_02267, Oropetium_20150105_02307, Oropetium_20150105_02430, Oropetium_20150105_02598, Oropetium_20150105_02730, Oropetium_20150105_02764, Oropetium_20150105_02804, Oropetium_20150105_02807, Oropetium_20150105_02822, Oropetium_20150105_02927, Oropetium_20150105_02981, Oropetium_20150105_02994, Oropetium_20150105_03002, Oropetium_20150105_03006, Oropetium_20150105_03147, Oropetium_20150105_03245, Oropetium_20150105_03250, Oropetium_20150105_03251, Oropetium_20150105_03340, Oropetium_20150105_03466, Oropetium_20150105_03473, Oropetium_20150105_03574, Oropetium_20150105_03588, Oropetium_20150105_03653,
Oropetium_20150105_03654, Oropetium_20150105_03735, Oropetium_20150105_03864, Oropetium_20150105_03883, Oropetium_20150105_03902, Oropetium_20150105_03961, Oropetium_20150105_03984, Oropetium_20150105_03993, Oropetium_20150105_04040, Oropetium_20150105_04042, Oropetium_20150105_04104, Oropetium_20150105_04158, Oropetium_20150105_04268, Oropetium_20150105_04269, Oropetium_20150105_04322, Oropetium_20150105_04346, Oropetium_20150105_04352, Oropetium_20150105_04369, Oropetium_20150105_04473, Oropetium_20150105_04526, Oropetium_20150105_04545, Oropetium_20150105_04630, Oropetium_20150105_04839, Oropetium_20150105_04993, Oropetium_20150105_05063,
Oropetium_20150105_05311, Oropetium_20150105_05315, Oropetium_20150105_05352, Oropetium_20150105_05432, Oropetium_20150105_05520, Oropetium_20150105_05770, Oropetium_20150105_05815, Oropetium_20150105_05816, Oropetium_20150105_05884, Oropetium_20150105_05991, Oropetium_20150105_06067, Oropetium_20150105_06131, Oropetium_20150105_06154, Oropetium_20150105_06305, Oropetium_20150105_06461, Oropetium_20150105_06683, Oropetium_20150105_07098, Oropetium_20150105_07365, Oropetium_20150105_07372, Oropetium_20150105_07567, Oropetium_20150105_07687, Oropetium_20150105_07774, Oropetium_20150105_07940, Oropetium_20150105_08032, Oropetium_20150105_08049,
Oropetium_20150105_08078, Oropetium_20150105_08225, Oropetium_20150105_08294, Oropetium_20150105_08345, Oropetium_20150105_08357, Oropetium_20150105_08378, Oropetium_20150105_08444, Oropetium_20150105_08474, Oropetium_20150105_08752, Oropetium_20150105_08823, Oropetium_20150105_08825, Oropetium_20150105_08869, Oropetium_20150105_08927, Oropetium_20150105_08957, Oropetium_20150105_08963, Oropetium_20150105_08969, Oropetium_20150105_08983, Oropetium_20150105_09101, Oropetium_20150105_09138, Oropetium_20150105_09147, Oropetium_20150105_09163, Oropetium_20150105_09234, Oropetium_20150105_09317, Oropetium_20150105_09435, Oropetium_20150105_09436,
Oropetium_20150105_09440, Oropetium_20150105_09443, Oropetium_20150105_09448, Oropetium_20150105_09460, Oropetium_20150105_09473, Oropetium_20150105_09489, Oropetium_20150105_09595, Oropetium_20150105_09624, Oropetium_20150105_09649, Oropetium_20150105_09650, Oropetium_20150105_09658, Oropetium_20150105_09866, Oropetium_20150105_09867, Oropetium_20150105_09875, Oropetium_20150105_09909, Oropetium_20150105_09987, Oropetium_20150105_09997, Oropetium_20150105_10010, Oropetium_20150105_10044, Oropetium_20150105_10045, Oropetium_20150105_10201, Oropetium_20150105_10202, Oropetium_20150105_10214, Oropetium_20150105_10311, Oropetium_20150105_10323,
Oropetium_20150105_10364, Oropetium_20150105_10382, Oropetium_20150105_10393, Oropetium_20150105_10735, Oropetium_20150105_10750, Oropetium_20150105_10755, Oropetium_20150105_10974, Oropetium_20150105_11019, Oropetium_20150105_11042, Oropetium_20150105_11119, Oropetium_20150105_11136, Oropetium_20150105_11152, Oropetium_20150105_11166, Oropetium_20150105_11283, Oropetium_20150105_11288, Oropetium_20150105_11293, Oropetium_20150105_11364, Oropetium_20150105_11402, Oropetium_20150105_11430, Oropetium_20150105_11439, Oropetium_20150105_11452, Oropetium_20150105_11460, Oropetium_20150105_11552, Oropetium_20150105_11601, Oropetium_20150105_11623,
Oropetium_20150105_11689, Oropetium_20150105_11717, Oropetium_20150105_11778, Oropetium_20150105_11807, Oropetium_20150105_11816, Oropetium_20150105_11832, Oropetium_20150105_11843, Oropetium_20150105_11859, Oropetium_20150105_11910, Oropetium_20150105_12002, Oropetium_20150105_12064, Oropetium_20150105_12123, Oropetium_20150105_12355, Oropetium_20150105_12406, Oropetium_20150105_12471, Oropetium_20150105_12612, Oropetium_20150105_12622, Oropetium_20150105_12656, Oropetium_20150105_12658, Oropetium_20150105_12893, Oropetium_20150105_12919, Oropetium_20150105_12928, Oropetium_20150105_12936, Oropetium_20150105_12937, Oropetium_20150105_12989,
Oropetium_20150105_13033, Oropetium_20150105_13103, Oropetium_20150105_13122, Oropetium_20150105_13229, Oropetium_20150105_13279, Oropetium_20150105_13289, Oropetium_20150105_13362, Oropetium_20150105_13412, Oropetium_20150105_13427, Oropetium_20150105_13549, Oropetium_20150105_13595, Oropetium_20150105_13601, Oropetium_20150105_13792, Oropetium_20150105_13799, Oropetium_20150105_13975, Oropetium_20150105_13996, Oropetium_20150105_14006, Oropetium_20150105_14033, Oropetium_20150105_14092, Oropetium_20150105_14105, Oropetium_20150105_14418, Oropetium_20150105_14457, Oropetium_20150105_14461, Oropetium_20150105_14594, Oropetium_20150105_14605,
Oropetium_20150105_14645, Oropetium_20150105_14693, Oropetium_20150105_14791, Oropetium_20150105_14838, Oropetium_20150105_14941, Oropetium_20150105_15142, Oropetium_20150105_15212, Oropetium_20150105_15471, Oropetium_20150105_15556, Oropetium_20150105_15582, Oropetium_20150105_15729, Oropetium_20150105_15786, Oropetium_20150105_15789, Oropetium_20150105_15945, Oropetium_20150105_15955, Oropetium_20150105_15987, Oropetium_20150105_16047, Oropetium_20150105_16251, Oropetium_20150105_16258, Oropetium_20150105_16374, Oropetium_20150105_16400, Oropetium_20150105_16427, Oropetium_20150105_16478, Oropetium_20150105_16515, Oropetium_20150105_16542,
Oropetium_20150105_16613, Oropetium_20150105_16639, Oropetium_20150105_16656, Oropetium_20150105_16708, Oropetium_20150105_16767, Oropetium_20150105_16771, Oropetium_20150105_16777, Oropetium_20150105_16879, Oropetium_20150105_16958, Oropetium_20150105_16997, Oropetium_20150105_17023, Oropetium_20150105_17053, Oropetium_20150105_17073, Oropetium_20150105_17215, Oropetium_20150105_17218, Oropetium_20150105_17276, Oropetium_20150105_17315, Oropetium_20150105_17423, Oropetium_20150105_17441, Oropetium_20150105_17507, Oropetium_20150105_17527, Oropetium_20150105_17597, Oropetium_20150105_17760, Oropetium_20150105_17781, Oropetium_20150105_17954,
Oropetium_20150105_17972, Oropetium_20150105_18082, Oropetium_20150105_18220, Oropetium_20150105_18254, Oropetium_20150105_18286, Oropetium_20150105_18308, Oropetium_20150105_18385, Oropetium_20150105_18663, Oropetium_20150105_18664, Oropetium_20150105_18697, Oropetium_20150105_18706, Oropetium_20150105_18746, Oropetium_20150105_18807, Oropetium_20150105_18825, Oropetium_20150105_18852, Oropetium_20150105_18902, Oropetium_20150105_18905, Oropetium_20150105_18923, Oropetium_20150105_18956, Oropetium_20150105_19005, Oropetium_20150105_19006, Oropetium_20150105_19064, Oropetium_20150105_19114, Oropetium_20150105_19143, Oropetium_20150105_19221,
Oropetium_20150105_19429, Oropetium_20150105_19461, Oropetium_20150105_19560, Oropetium_20150105_19598, Oropetium_20150105_19604, Oropetium_20150105_19683, Oropetium_20150105_19835, Oropetium_20150105_19880, Oropetium_20150105_20055, Oropetium_20150105_20075, Oropetium_20150105_20090, Oropetium_20150105_20261, Oropetium_20150105_20429, Oropetium_20150105_20470, Oropetium_20150105_20475, Oropetium_20150105_20539, Oropetium_20150105_20549, Oropetium_20150105_20589, Oropetium_20150105_20599, Oropetium_20150105_20648, Oropetium_20150105_20723, Oropetium_20150105_20758, Oropetium_20150105_20963, Oropetium_20150105_21009, Oropetium_20150105_21093,
Oropetium_20150105_21094, Oropetium_20150105_21270, Oropetium_20150105_21329, Oropetium_20150105_21416, Oropetium_20150105_21494, Oropetium_20150105_21534, Oropetium_20150105_21569, Oropetium_20150105_21609, Oropetium_20150105_21627, Oropetium_20150105_21644, Oropetium_20150105_21766, Oropetium_20150105_21783, Oropetium_20150105_21810, Oropetium_20150105_21998, Oropetium_20150105_22059, Oropetium_20150105_22135, Oropetium_20150105_22234, Oropetium_20150105_22361, Oropetium_20150105_22423, Oropetium_20150105_22427, Oropetium_20150105_22444, Oropetium_20150105_22558, Oropetium_20150105_22582, Oropetium_20150105_22603, Oropetium_20150105_22816,
Oropetium_20150105_22853, Oropetium_20150105_22914, Oropetium_20150105_23126, Oropetium_20150105_23186, Oropetium_20150105_23228, Oropetium_20150105_23238, Oropetium_20150105_23283, Oropetium_20150105_23345, Oropetium_20150105_23424, Oropetium_20150105_23553, Oropetium_20150105_23764, Oropetium_20150105_23770, Oropetium_20150105_23785, Oropetium_20150105_23795, Oropetium_20150105_23949, Oropetium_20150105_24053, Oropetium_20150105_24070, Oropetium_20150105_24097, Oropetium_20150105_24136, Oropetium_20150105_24146, Oropetium_20150105_24203, Oropetium_20150105_24248, Oropetium_20150105_24249, Oropetium_20150105_24280, Oropetium_20150105_24334,
Oropetium_20150105_24346, Oropetium_20150105_24400, Oropetium_20150105_24531, Oropetium_20150105_24546, Oropetium_20150105_24581, Oropetium_20150105_24629, Oropetium_20150105_24642, Oropetium_20150105_24871, Oropetium_20150105_24897, Oropetium_20150105_24941, Oropetium_20150105_24962, Oropetium_20150105_24983, Oropetium_20150105_25072, Oropetium_20150105_25146, Oropetium_20150105_25161, Oropetium_20150105_25162, Oropetium_20150105_25263, Oropetium_20150105_25435, Oropetium_20150105_25515, Oropetium_20150105_25553, Oropetium_20150105_25564, Oropetium_20150105_25581, Oropetium_20150105_25968, Oropetium_20150105_26077, Oropetium_20150105_26226,
Oropetium_20150105_26241, Oropetium_20150105_26257, Oropetium_20150105_26265, Oropetium_20150105_26335, Oropetium_20150105_26353, Oropetium_20150105_26425, Oropetium_20150105_26501, Oropetium_20150105_26563, Oropetium_20150105_26593, Oropetium_20150105_26600, Oropetium_20150105_26717, Oropetium_20150105_26946, Oropetium_20150105_27180, Oropetium_20150105_27242, Oropetium_20150105_27260, Oropetium_20150105_27385, Oropetium_20150105_27387, Oropetium_20150105_27389, Oropetium_20150105_27449, Oropetium_20150105_27464, Oropetium_20150105_27674, Oropetium_20150105_27867, Oropetium_20150105_27933, Oropetium_20150105_28086, Oropetium_20150105_28092,
Oropetium_20150105_28125, Oropetium_20150105_28153, Oropetium_20150105_28188, Oropetium_20150105_28221, Oropetium_20150105_28322, Oropetium_20150105_28359, Oropetium_20150105_28434

Regulon: Oropetium_20150105_06534 targets
